Pentose phosphate pathway in Pseudidiomarina tainanensis

Class: Carbohydrate degradation. Proteins placed by automatic annotation (unreviewed entries).

Sub-pathway: D-ribose 5-phosphate from D-ribulose 5-phosphate (non-oxidative stage)
Step 1 of 1: ribose-5-phosphate isomerase (EC 5.3.1.6). Genes: rpiA (SAMN04488070_2119, A0A1I6HUG7), rpiA (DET45_10922, A0A317Q5P2)
  aldehydo-D-ribose 5-phosphate = D-ribulose 5-phosphate [RHEA:14657]
